Methanofuran biosynthesis in Archaeoglobus veneficus SNP6

Class: Cofactor biosynthesis. Proteins placed by automatic annotation (unreviewed entries).

Member: (5-formylfuran-3-yl)methyl phosphate synthase (EC 4.2.3.153). Genes: mfnB (Arcve_1618, F2KQ15)
  2 D-glyceraldehyde 3-phosphate = 4-(hydroxymethyl)-2-furancarboxaldehyde phosphate + phosphate + 2 H2O [RHEA:43536]
